Path2Models BMID000000140319: Reactions with no subsystem (part 3 of 3)
Organism: Plasmodium falciparum (isolate 3D7)
333 reactions and 333 genes.

238. MNXR22702_i, EC 2.4.1.267
   H(+) + a glucosyl-(mannosyl)9-(N-acetylglucosaminyl)2-diphosphodolichol + a dolichyl phosphate <=> a (mannosyl)9-(N-acetylglucosaminyl)2-diphosphodolichol + a dolichyl β-D-glucosyl phosphate  (intracellular)

239. MNXR61900_i, EC 2.4.1.80
   H(+) + UDP + D-glucosyl-N-acylsphingosine <=> N-acylsphingosine + UDP-D-glucose(2-)  (intracellular)
   Genes: MetaCyc_PF11_0427_MONOMER

240. MNXR63290_i
   UDP + p-aminobenzoate-β-D-glucopyranosyl ester <=> 4-aminobenzoate + UDP-D-glucose(2-)  (intracellular)

241. MNXR62024_i, EC 1.3.8.-
   H(+) + isobutyryl-CoA + FAD <=> H(+) + FADH2 + methylacrylyl-CoA  (intracellular)

242. MNXR62029_i, EC 4.2.1.17
   H2O + methylacrylyl-CoA <=> 3-hydroxy-2-methylpropanoyl-CoA(4-)  (intracellular)

243. 3-Hydroxy-2-methylpropanoyl-CoA hydrolase (MNXR5724_i), EC 3.1.2.4
   H(+) + CoA + 3-hydroxy-2-isobutyrate <=> 3-hydroxy-2-methylpropanoyl-CoA(4-) + H2O  (intracellular)
   Genes: MetaCyc_PFL1940W_MONOMER

244. MNXR52112_i, EC 1.3.5.4
   succinate(2-) + a menaquinone <=> a menaquinol + fumarate(2-)  (intracellular)
   Genes: MetaCyc_PF10_0334_MONOMER

245. MNXR52452_i, EC 1.1.5.4
   a menaquinol + oxaloacetate <=> a menaquinone + (S)-malate  (intracellular)
   Genes: MetaCyc_PFF0815W_MONOMER

246. MNXR37177_i, EC 1.1.5.4
   a quinone + (S)-malate <=> a quinol + oxaloacetate  (intracellular)

247. RXN-3781
   (S)-malate <=> oxaloacetate  (intracellular)

248. MNXR20687_i
   acetoacetate + L-3-aminobutanoyl-CoA(3-) <=> acetyl-CoA(4-) + (5S)-5-amino-3-oxohexanoic acid zwitterion  (intracellular)

249. MNXR61742_i, EC 3.4.11.15, 3.4.11.20, 3.4.11.21, 3.4.11.3, 3.4.11.6, 3.4.18.1, 3.4.21.-, 3.4.21.1, 3.4.21.10, 3.4.21.100, 3.4.21.102, 3.4.21.103, 3.4.21.106, 3.4.21.107, 3.4.21.108, 3.4.21.109, 3.4.21.112, 3.4.21.117, 3.4.21.118, 3.4.21.12, 3.4.21.19, 3.4.21.2, 3.4.21.20, 3.4.21.25, 3.4.21.26, 3.4.21.3, 3.4.21.34, 3.4.21.35, 3.4.21.36, 3.4.21.37, 3.4.21.39, 3.4.21.4, 3.4.21.48, 3.4.21.49, 3.4.21.50, 3.4.21.53, 3.4.21.57, 3.4.21.59, 3.4.21.61, 3.4.21.62, 3.4.21.63, 3.4.21.64, 3.4.21.65, 3.4.21.66, 3.4.21.67, 3.4.21.70, 3.4.21.71, 3.4.21.76, 3.4.21.78, 3.4.21.79, 3.4.21.80, 3.4.21.81, 3.4.21.82, 3.4.21.90, 3.4.21.91, 3.4.21.92, 3.4.21.93, 3.4.21.94, 3.4.21.96, 3.4.21.97, 3.4.21.99, 3.4.22.1, 3.4.22.10, 3.4.22.15, 3.4.22.16, 3.4.22.2, 3.4.22.25, 3.4.22.27, 3.4.22.3, 3.4.22.30, 3.4.22.31, 3.4.22.32, 3.4.22.33, 3.4.22.34, 3.4.22.35, 3.4.22.37, 3.4.22.38, 3.4.22.39, 3.4.22.41, 3.4.22.42, 3.4.22.43, 3.4.22.44, 3.4.22.46, 3.4.22.47, 3.4.22.48, 3.4.22.50, 3.4.22.51, 3.4.22.52, 3.4.22.6, 3.4.22.67, 3.4.22.7, 3.4.22.8, 3.4.23.1, 3.4.23.12, 3.4.23.16, 3.4.23.18, 3.4.23.19, 3.4.23.2, 3.4.23.20, 3.4.23.21, 3.4.23.22, 3.4.23.23, 3.4.23.24, 3.4.23.25, 3.4.23.26, 3.4.23.28, 3.4.23.29, 3.4.23.3, 3.4.23.30, 3.4.23.31, 3.4.23.32, 3.4.23.34, 3.4.23.40, 3.4.23.41, 3.4.23.42, 3.4.23.44, 3.4.23.47, 3.4.23.49, 3.4.23.5, 3.4.24.1, 3.4.24.11, 3.4.24.12, 3.4.24.15, 3.4.24.17, 3.4.24.18, 3.4.24.20, 3.4.24.21, 3.4.24.22, 3.4.24.23, 3.4.24.24, 3.4.24.25, 3.4.24.26, 3.4.24.27, 3.4.24.28, 3.4.24.29, 3.4.24.30, 3.4.24.31, 3.4.24.33, 3.4.24.34, 3.4.24.35, 3.4.24.36, 3.4.24.37, 3.4.24.38, 3.4.24.39, 3.4.24.40, 3.4.24.41, 3.4.24.42, 3.4.24.43, 3.4.24.44, 3.4.24.45, 3.4.24.46, 3.4.24.47, 3.4.24.48, 3.4.24.49, 3.4.24.50, 3.4.24.51, 3.4.24.52, 3.4.24.53, 3.4.24.54, 3.4.24.6, 3.4.24.60, 3.4.24.61, 3.4.24.62, 3.4.24.63, 3.4.24.65, 3.4.24.66, 3.4.24.67, 3.4.24.69, 3.4.24.72, 3.4.24.73, 3.4.24.74, 3.4.24.78, 3.4.24.81, 3.4.24.83, 3.4.24.85, 3.4.25.1, 5.3.4.1
   protein polypeptide chain <=> a peptide  (intracellular)
   Genes: MetaCyc_PF11_0303_MONOMER or MetaCyc_PF13_0063_MONOMER or MetaCyc_PF13_0033_MONOMER or MetaCyc_PF13_0282_MONOMER or MetaCyc_MAL13P1_270_MONOMER or MetaCyc_PF13_0156_MONOMER or MetaCyc_PFE0915C_MONOMER or MetaCyc_PF14_0632_MONOMER or MetaCyc_PF14_0716_MONOMER or MetaCyc_PF14_0676_MONOMER or MetaCyc_PFA0400C_MONOMER or MetaCyc_PF10_0081_MONOMER or MetaCyc_PF10_0174_MONOMER or MetaCyc_PF10_0298_MONOMER or MetaCyc_PFF0420C_MONOMER or MetaCyc_PFC0520W_MONOMER or MetaCyc_PFC0785C_MONOMER or MetaCyc_MAL8P1_128_MONOMER or MetaCyc_MAL8P1_142_MONOMER or MetaCyc_PF07_0112_MONOMER or MetaCyc_PFI1545C_MONOMER

250. MNXR61856_i, EC 3.4.19.1
   2 H(+) + an N-acylated amino acid + a peptide <=> an N-acylated peptide + H2O  (intracellular)
   Genes: MetaCyc_PFC0950C_MONOMER

251. MNXR61739_i, EC 3.4.11.1, 3.4.11.14, 3.4.11.16, 3.4.11.9, 3.4.16.5, 3.4.17.1, 3.4.17.18, 3.4.17.19
   H2O + a peptide <=> an L-amino acid + a peptide  (intracellular)
   Genes: MetaCyc_PF14_0439_MONOMER

252. L-Ornithine:2-oxo-acid aminotransferase (MNXR14790_i), EC 2.6.1.13
   L-ornithinium(1+) + a 2-oxocarboxylate <=> L-glutamic 5-semialdehyde zwitterion + an L-amino acid  (intracellular)
   Genes: MetaCyc_PFF0435W_MONOMER

253. MNXR19361_i, EC 2.1.1.77
   H(+) + S-adenosyl-L-homocysteine + a protein L-β-isoaspartate α-methyl ester <=> S-adenosyl-L-methionine + a [protein]-L-β-isoaspartate  (intracellular)
   Genes: MetaCyc_PF14_0309_MONOMER

254. 2.1.1.73-RXN (_2.1.1.73-RXN)
   DNA-Cytosines + S-adenosyl-L-methionine <=> S-adenosyl-L-homocysteine + a DNA 5-methylcytosine:  (intracellular)
   Genes: MetaCyc_PF13_0016_MONOMER or MetaCyc_MAL7P1_151_MONOMER

255. MNXR35271_i, EC 2.1.1.64
   H(+) + S-adenosyl-L-homocysteine + ubiquinol-9 <=> S-adenosyl-L-methionine + 3-demethylubiquinol-9  (intracellular)
   Genes: MetaCyc_MAL7P1_130_MONOMER

256. MNXR36768_i, EC 2.1.1.62
   H(+) + S-adenosyl-L-homocysteine + m7G(5')pppm6Am <=> S-adenosyl-L-methionine + m7G(5')pppAm  (intracellular)
   Genes: MetaCyc_PF07_0123_MONOMER

257. S-adenosyl-L-methionine:methylarsonite As-methyltransferase (MNXR8031_i), EC 2.1.1.137
   2 H(+) + S-adenosyl-L-homocysteine + dimethylarsinate <=> S-adenosyl-L-methionine + methylarsonous acid  (intracellular)

258. gluthathione:methylarsonate oxidoreductase (MNXR6949_i), EC 1.20.4.2
   H(+) + methylarsonate(1-) + 2 glutathione <=> glutathione disulfide(2-) + H2O + methylarsonous acid  (intracellular)

259. MNXR20655_i, EC 1.8.4.-
   2 glutathione + an oxidized glutaredoxin <=> glutathione disulfide(2-) + a reduced glutaredoxin  (intracellular)

260. MNXR24028_i, EC 1.20.4.1
   H2O + arsenite(1-) + an oxidized glutaredoxin <=> a reduced glutaredoxin + arsenate(2-)  (intracellular)

261. MNXR37677_i, EC 2.4.2.1
   purine ribonucleoside + arsenate(2-) <=> ribose-1-arsenate + purine nucleobase  (intracellular)
   Genes: MetaCyc_PFE0660C_MONOMER

262. MNXR37237_i, EC 2.4.2.1
   purine ribonucleoside + phosphate <=> alpha-D-ribose 1-phosphate(2-) + purine nucleobase  (intracellular)
   Genes: MetaCyc_PFE0660C_MONOMER

263. S-adenosyl-L-methionine:arsenite As-methyltransferase (MNXR7671_i), EC 2.1.1.137
   2 H(+) + S-adenosyl-L-homocysteine + methylarsonate(1-) <=> H(+) + S-adenosyl-L-methionine + arsenite(1-)  (intracellular)

264. MNXR22733_i, EC 3.5.4.9
   5,10-methenyl-tetrahydropteroyl-[γ-Glu](n) + H2O <=> an N10-formyl-tetrahydrofolate  (intracellular)
   Genes: MetaCyc_PFF1490W_MONOMER

265. MNXR62085_i, EC 2.4.2.29
   H(+) + queuine + a guanine34 in tRNA <=> guanine + queuosine at position 34 of a tRNA  (intracellular)
   Genes: MetaCyc_PFL2030W_MONOMER or MetaCyc_PF07_0071_MONOMER

266. MNXR22800_i
   2 a biotinylated [BCCP monomer] <=> a biotinylated [BCCP dimer]  (intracellular)

267. MNXR62026_i, EC 2.1.2.9
   (6S)-5,6,7,8-tetrahydrofolate + N-formylmethionyl-tRNA(fMet) <=> 10-formyltetrahydrofolate(2-) + L-methionyl-tRNA(fMet)  (intracellular)
   Genes: MetaCyc_MAL13P1_67_MONOMER

268. citrate hydroxymutase (MNXR30608_i), EC 4.2.1.3
   isocitrate(3-) <=> citrate  (intracellular)
   Genes: PF13_0229

269. MNXR64198_i
   thioredoxin <=> thioredoxin disulfide + 2 e(-)  (intracellular)

270. 2'-Deoxyribonucleoside diphosphate:oxidized-thioredoxin 2'-oxidoreductase (MNXR7457_i), EC 1.17.4.1
   thioredoxin + ribonucleoside diphosphate <=> thioredoxin disulfide + H2O + 2'-deoxyribonucleoside diphosphate  (intracellular)
   Genes: MetaCyc_PF14_0352_MONOMER or MetaCyc_PF14_0053_MONOMER or MetaCyc_PF10_0154_MONOMER

271. MNXR24802_i, EC 2.8.1.10
   2-iminoacetate + 1-deoxy-D-xylulose 5-phosphate(2-) + a thiocarboxy-adenylated-[ThiS-Protein] <=> a ThiS sulfur-carrier protein + 2 H2O + (R,Z)- 2-(2-carboxy-4-methylthiazol-5(2H)-ylidene)ethyl phosphate  (intracellular)

272. MNXR2316_i, EC 6.3.3.2
   (6R)-5,10-methenyltetrahydrofolate + ADP + phosphate <=> (6S)-5-formyltetrahydrofolate(2-) + ATP  (intracellular)

273. MNXR2272_i
   H2O + (6R)-5,10-methenyltetrahydrofolate <=> H(+) + (6S)-5-formyltetrahydrofolate(2-)  (intracellular)

274. LYSINE-2,3-AMINOMUTASE-RXN
   L-lysinium(1+) <=> (3S)-3,6-diammoniohexanoate  (intracellular)

275. BETA-LYSINE-5,6-AMINOMUTASE-RXN
   (3S)-3,6-diammoniohexanoate <=> (3S,5S)-3,5-diammoniohexanoate  (intracellular)

276. MNXR20038_i, EC 5.3.4.1
   a protein with correct disulfide bonds <=> a protein with incorrect disulfide bonds  (intracellular)
   Genes: MetaCyc_PF11_0352_MONOMER or MetaCyc_PF13_0272_MONOMER or MetaCyc_PF14_0694_MONOMER or MetaCyc_MAL8P1_17_MONOMER or MetaCyc_PFI0950W_MONOMER

277. MNXR49336_i, EC 5.2.1.8
   peptidylproline (ω = 180) <=> peptidylproline (ω = 0)  (intracellular)
   Genes: MetaCyc_PF14_0223_MONOMER or MetaCyc_PF11_0164_MONOMER or MetaCyc_PF11_0170_MONOMER or MetaCyc_PF13_0122_MONOMER or MetaCyc_PFE0505W_MONOMER or MetaCyc_PFE1430C_MONOMER or MetaCyc_PFL0735W_MONOMER or MetaCyc_PFL0120C_MONOMER or MetaCyc_PFL2275C_MONOMER or MetaCyc_PFC0975C_MONOMER or MetaCyc_PF08_0121_MONOMER

278. MNXR61979_i, EC 4.4.1.17
   holocytochrome c <=> an apo c-type cytochrome + heme b  (intracellular)
   Genes: MetaCyc_PFL0180W_MONOMER or MetaCyc_PFL1185C_MONOMER

279. MNXR24138_i, EC 4.2.99.18
   a DNA containing a apyrimidinic site <=> a damaged DNA pyrimidine  (intracellular)
   Genes: MetaCyc_PF13_0176_MONOMER or MetaCyc_PFF0715C_MONOMER or MetaCyc_PFC0250C_MONOMER or MetaCyc_PFI0835C_MONOMER

280. MNXR20028_i, EC 4.2.99.18
   a 3'-terminal unsaturated sugar + a 5'-phosphopolynucleotide <=> a DNA containing abasic site  (intracellular)
   Genes: MetaCyc_PF13_0176_MONOMER or MetaCyc_PFF0715C_MONOMER or MetaCyc_PFC0250C_MONOMER or MetaCyc_PFI0835C_MONOMER

281. PSEUDOURIDYLATE-SYNTHASE-RXN
   D-ribose 5-phosphate + uracil <=> H2O + pseudouridine 5'-phosphate(2-)  (intracellular)
   Genes: MetaCyc_PFE1080W_MONOMER or MetaCyc_PF10_0175_MONOMER or MetaCyc_PFL1350W_MONOMER or MetaCyc_PFB0890C_MONOMER or MetaCyc_PFI0420C_MONOMER or MetaCyc_PFI0685W_MONOMER

282. FABAUNSATDEHYDR-RXN
   beta-hydroxydecanoyl-ACP: <=> trans-delta2-decenoyl-ACP: + H2O  (intracellular)

283. MNXR444_i, EC 4.2.1.3
   H2O + cis-aconitate(3-) <=> D-threo-isocitrate(3-)  (intracellular)
   Genes: MetaCyc_PF13_0229_MONOMER

284. MNXR61929_i, EC 4.1.99.3
   cyclobutadipyrimidine <=> DNA-Adjacent-Pyrimidines  (intracellular)
   Genes: MetaCyc_PFE0675C_MONOMER

285. MNXR61854_i, EC 4.1.3.3
   pyruvate + N-acetyl-alpha-D-mannosamine <=> N-acetylneuraminate  (intracellular)

286. ATP diphosphohydrolase (phosphate-forming) (MNXR889_i), EC 3.6.1.5
   2 H2O + ATP <=> 2 H(+) + AMP + 2 phosphate  (intracellular)
   Genes: MetaCyc_PF14_0297_MONOMER

287. MNXR22554_i, EC 3.5.3.1
   H(+) + urea + L-canaline <=> L-canavanine + H2O  (intracellular)
   Genes: MetaCyc_PFI0320W_MONOMER

288. MNXR24139_i, EC 3.2.2.23
   an AP(apurinic or apyrimidinic) site created by glycosylic bond cleavage <=> a damaged DNA (purine or pyrimidine)  (intracellular)
   Genes: MetaCyc_PFI0835C_MONOMER

289. Glycerophosphodiester glycerophosphohydrolase (MNXR59196_i), EC 3.1.4.46
   H2O + glycerol 1-phosphodiester <=> H(+) + sn-glycerol 3-phosphate(2-) + a primary alcohol  (intracellular)
   Genes: MetaCyc_PF14_0060_MONOMER

290. phosphate-monoester phosphohydrolase (MNXR56440_i), EC 3.1.3.1, 3.1.3.2
   a primary alcohol + phosphate <=> phosphate monoester (0) + H2O  (intracellular)
   Genes: MetaCyc_PFL1260W_MONOMER or MetaCyc_PFI0880C_MONOMER

291. MNXR61450_i, EC 1.11.1.15
   [protein]-disulfide + H2O + a primary alcohol <=> alkyl hydroperoxide + 2 peptidyl-cysteine  (intracellular)
   Genes: MetaCyc_PF14_0368_MONOMER or MetaCyc_PFL0725W_MONOMER

292. GLYCEROL-3-P-ACYLTRANSFER-RXN
   sn-glycerol 3-phosphate(2-) + acyl-[acyl-carrier protein] <=> 1-acyl-sn-glycerol 3-phosphate + holo-[acyl-carrier protein]  (intracellular)
   Genes: MetaCyc_PF13_0100_MONOMER or MetaCyc_PFL0620C_MONOMER

293. acyl-ACP:1-acyl-sn-glycerol-3-phosphate 2-O-acyltransferase (MNXR61131_i), EC 2.3.1.51
   a 1,2-diacylglycerol-3-phosphate + holo-[acyl-carrier protein] <=> 1-acyl-sn-glycerol 3-phosphate + acyl-[acyl-carrier protein]  (intracellular)
   Genes: MetaCyc_PF14_0421_MONOMER

294. MNXR36937_i, EC 3.1.2.15, 3.4.19.12
   a ubiquitin C-terminal thioester + H2O <=> a ubiquitin + holo-[acyl-carrier protein]  (intracellular)
   Genes: MetaCyc_PF11_0177_MONOMER or MetaCyc_PF13_0096_MONOMER or MetaCyc_PFE1355C_MONOMER or MetaCyc_PFE0835W_MONOMER or MetaCyc_PF14_0576_MONOMER or MetaCyc_PFA0220W_MONOMER or MetaCyc_PFD0165W_MONOMER or MetaCyc_PFD0655C_MONOMER or MetaCyc_MAL7P1_147_MONOMER

295. MNXR20666_i, EC 3.1.3.48
   H2O + a protein-L-tyrosine phosphate <=> a [protein]-L-tyrosine + phosphate  (intracellular)
   Genes: MetaCyc_PF11_0139_MONOMER or MetaCyc_PFC0380W_MONOMER

296. MNXR62070_i, EC 3.1.3.33
   H2O + a 5'-phosphopolynucleotide <=> phosphate + polynucleotide  (intracellular)

297. MNXR61873_i, EC 3.1.1.29
   H2O + N-substituted aminoacyl-tRNA <=> an N-substituted amino acid + polynucleotide  (intracellular)
   Genes: MetaCyc_PFI1575C_MONOMER

298. D-Glucose-1-phosphate phosphohydrolase (MNXR33042_i), EC 3.1.3.10
   H2O + alpha-D-glucose 1-phosphate(2-) <=> D-glucopyranose + phosphate  (intracellular)

299. S-(2-Hydroxyacyl)glutathione hydrolase (MNXR59599_i), EC 3.1.2.6
   H2O + S-(2-hydroxyacyl)glutathione <=> glutathione + 2-hydroxy carboxylate  (intracellular)
   Genes: MetaCyc_PFL0285W_MONOMER or MetaCyc_PFD0311W_MONOMER

300. MNXR61974_i, EC 2.5.1.18
   H(+) + 2,4-dinitrophenyl-S-glutathione + Cl(-) <=> 1-chloro-2,4-dinitrobenzene + glutathione  (intracellular)
   Genes: MetaCyc_PF13_0214_MONOMER or MetaCyc_PF14_0187_MONOMER or MetaCyc_PFL0380C_MONOMER

301. MNXR20437_i, EC 2.5.1.18
   glutathione + RX <=> HX + a glutathione-toxin conjugate  (intracellular)
   Genes: MetaCyc_PF13_0214_MONOMER or MetaCyc_PF14_0187_MONOMER or MetaCyc_PFL0380C_MONOMER

302. MNXR24160_i, EC 2.8.1.7
   L-cysteine zwitterion + an L-cysteine desulfurase <=> L-alanine zwitterion + an [L-cysteine desulfurase]-S-sulfanyl-L-cysteine  (intracellular)
   Genes: MetaCyc_MAL7P1_150_MONOMER or MetaCyc_PF07_0068_MONOMER

303. MNXR57101_i, EC 2.7.6.2
   H(+) + AMP + Thiamine diphosphate <=> ATP + thiamine(1+)  (intracellular)
   Genes: MetaCyc_PFI1195C_MONOMER

304. MNXR5103_i, EC 2.7.1.89
   H(+) + thiamine(1+) monophosphate(2-) + ADP <=> ATP + thiamine(1+)  (intracellular)

305. UMPKI-RXN
   ATP + UMP(2-) <=> ADP + UDP  (intracellular)

306. R81-RXN
   beta-D-glucose + ATP <=> beta-D-glucose 6-phosphate(2-) + ADP  (intracellular)
   Genes: MetaCyc_PFF1155W_MONOMER

307. ATP:D-hexose 6-phosphotransferase (MNXR11794_i), EC 2.7.1.1
   H(+) + D-hexose 6-phosphate + ADP <=> D-hexose + ATP  (intracellular)
   Genes: MetaCyc_PFF1155W_MONOMER

308. MNXR20373_i, EC 2.7.1.6
   H(+) + alpha-D-galactose 1-phosphate(2-) + ADP <=> ATP + alpha-D-galactose  (intracellular)

309. MNXR61950_i, EC 2.7.1.69
   H2O + a [protein]-L-histidine + D-fructofuranose 1-phosphate(2-) <=> keto-D-fructose + 3'-phospho-L-histidine  (intracellular)

310. MNXR61931_i, EC 3.1.3.-
   H2O + (2S,3R)-2-azaniumyl-3-hydroxyoctadecyl phosphate <=> phosphate + sphinganine  (intracellular)

311. 2.7.1.123-RXN (_2.7.1.123-RXN)
   Protein: + ATP <=> O-PHOSPHOPROTEIN + ADP  (intracellular)
   Genes: MetaCyc_PFL1885C_MONOMER or MetaCyc_MAL7P1_73_MONOMER or MetaCyc_PF13_0211_MONOMER or MetaCyc_MAL13P1_185_MONOMER or MetaCyc_PFC0420W_MONOMER

312. MNXR19533_i, EC 2.5.1.46
   H(+) + an [eIF5A-precursor]-deoxyhypusine + propane-1,3-diamine <=> spermidine(3+) + an [eIF5A-precursor]-lysine  (intracellular)
   Genes: MetaCyc_PF14_0125_MONOMER

313. MNXR61522_i, EC 2.4.1.119
   H(+) + a glycoprotein with the oligosaccharide chain attached by N-glycosyl linkage to protein L-asparagine + dolichyl diphosphate <=> a [protein]-L-asparagine + dolichyl diphosphooligosaccharide  (intracellular)
   Genes: MetaCyc_PF11_0173_MONOMER or MetaCyc_PFI0960W_MONOMER

314. MNXR63185_i, EC 2.3.1.158
   a triacylglycerol + 1-acylglycerophosphocholine <=> a 1,2-diacyl-sn-glycero-3-phosphocholine + 1,2-diacyl-sn-glycerol  (intracellular)

315. 2.7.8.2-RXN (_2.7.8.2-RXN)
   1,2-diacyl-sn-glycerol + CDP-choline(1-) <=> a 1,2-diacyl-sn-glycero-3-phosphocholine + CMP  (intracellular)

316. MNXR61509_i, EC 2.3.1.43
   steryl ester + 1-acylglycerophosphocholine <=> a 1,2-diacyl-sn-glycero-3-phosphocholine + sterol  (intracellular)
   Genes: MetaCyc_PFF1420W_MONOMER

317. Tetradecanoyl-CoA:glycylpeptide N-tetradecanoyltransferase (MNXR2711_i), EC 2.3.1.97
   CoA + N-tetradecanoylglycylpeptide <=> myristoyl-CoA(4-) + glycylpeptide  (intracellular)
   Genes: MetaCyc_PF14_0127_MONOMER

318. MNXR49244_i, EC 1.1.5.-
   pyruvate + an electron-transfer-related quinol <=> an electron-transfer-related quinone + (R)-lactate  (intracellular)

319. MNXR22937_i
   2 H(+) + Plant-Ceramides-IV <=> Plant-Ceramides-III  (intracellular)

320. MNXR63335_i
   jasmonate <=> (+)-7-iso-jasmonate  (intracellular)

321. MNXR22810_i
   H(+) + 1D-myo-inositol 3,4,5,6-tetrakisphosphate(8-) + ADP <=> ATP + 1D-myo-inositol 1,3,4-trisphosphate(6-)  (intracellular)

322. MNXR63321_i
   H(+) + 1D-myo-inositol 1,3,4-trisphosphate(6-) + ADP <=> D-myo-inositol (3,4)-bisphosphate + ATP  (intracellular)

323. MNXR63320_i
   H(+) + D-myo-inositol (3,4)-bisphosphate + ADP <=> ATP + 1D-myo-inositol 3-phosphate(2-)  (intracellular)

324. MYO-INOSITOL-1(OR-4)-MONOPHOSPHATASE-RXN
   1D-myo-inositol 3-phosphate(2-) + H2O <=> myo-inositol + phosphate  (intracellular)

325. ATP:1D-myo-inositol 3-phosphotransferase (MNXR10505_i), EC 2.7.1.64
   H(+) + 1D-myo-inositol 3-phosphate(2-) + ADP <=> myo-inositol + ATP  (intracellular)

326. MNXR22783_i
   3 H(+) + dimethylarsinate <=> dimethylarsinous acid + H2O  (intracellular)

327. MNXR63195_i
   2 H(+) + GMP(3-) + L-galactopyranose + phosphate <=> GDP-beta-L-galactose + 2 H2O  (intracellular)

328. PHOSGLUCOSAMINEMUT-RXN
   2-ammonio-2-deoxy-D-glucopyranose 6-phosphate(1-) <=> alpha-D-glucosamine 1-phosphate(1-)  (intracellular)

329. BIOMASS_REACTION
   glycine + L-tyrosine zwitterion + L-aspartate(1-) + L-lysinium(1+) + L-threonine zwitterion + L-isoleucine zwitterion + L-leucine zwitterion + L-valine zwitterion + L-argininium(1+) + L-asparagine zwitterion + glutamate(1-) + L-glutamine zwitterion + L-proline + L-histidine zwitterion + L-alanine zwitterion + L-serine + L-cysteine zwitterion + L-methionine zwitterion + L-phenylalanine + L-tryptophan zwitterion + AMP + GMP(3-) + CMP + UMP(2-) + dAMP + dGMP(2-) + dCMP(2-) + dTMP + glycogen + ATP => ADP + phosphate + biomass  (biomass)

330. MNXR19970_i, EC 3.6.3.1
   H(+) + phospholipid derivative + ADP + phosphate <=> phospholipid derivative + H2O + ATP  (intracellular)
   Genes: MetaCyc_PF14_0654_MONOMER or MetaCyc_PFL0950C_MONOMER or MetaCyc_PFL1125W_MONOMER or MetaCyc_PFC0840W_MONOMER

331. MNXR20341_i, EC 3.6.1.11
   H2O + long chain polyphosphate <=> long chain polyphosphate + phosphate  (intracellular)
   Genes: MetaCyc_PF14_0022_MONOMER

332. Phosphoprotein phosphohydrolase (MNXR59120_i), EC 3.1.3.16
   H2O + a phosphoprotein <=> protein polypeptide chain + phosphate  (intracellular)
   Genes: MetaCyc_PFE1010W_MONOMER or MetaCyc_PF14_0523_MONOMER or MetaCyc_PF11_0396_MONOMER or MetaCyc_MAL13P1_274_MONOMER or MetaCyc_PF14_0224_MONOMER or MetaCyc_PF14_0142_MONOMER or MetaCyc_PF14_0630_MONOMER or MetaCyc_PFC0595C_MONOMER or MetaCyc_PFD0505C_MONOMER or MetaCyc_PFI1360C_MONOMER

333. ATP:protein phosphotransferase (MNXR59119_i), EC 2.7.1.13, 2.7.11.1, 2.7.11.10, 2.7.11.11, 2.7.11.12, 2.7.11.13, 2.7.11.17, 2.7.11.21, 2.7.11.22, 2.7.11.24, 2.7.11.25, 2.7.11.30, 2.7.11.8, 2.7.11.9, 2.7.12.1, 2.7.12.2
   ATP + protein polypeptide chain <=> a phosphoprotein + ADP  (intracellular)
   Genes: MetaCyc_PF13_0166_MONOMER or MetaCyc_PFE0170C_MONOMER or MetaCyc_PF14_0476_MONOMER or MetaCyc_PFF1145C_MONOMER or MetaCyc_PFB0150C_MONOMER or MetaCyc_PFB0815W_MONOMER or MetaCyc_PFC0485W_MONOMER or MetaCyc_PFC0945W_MONOMER or MetaCyc_PFI1290W_MONOMER or MetaCyc_PFI1280C_MONOMER or MetaCyc_PFI1275W_MONOMER or MetaCyc_PF11_0227_MONOMER or MetaCyc_PF11_0464_MONOMER or MetaCyc_MAL13P1_196_MONOMER or MetaCyc_MAL13P1_278_MONOMER or MetaCyc_MAL13P1_84_MONOMER or MetaCyc_MAL13P1_185_MONOMER or MetaCyc_MAL13P1_44_MONOMER or MetaCyc_PF13_0085_MONOMER or MetaCyc_PFE1290W_MONOMER or MetaCyc_PF14_0516_MONOMER or MetaCyc_PF14_0408_MONOMER or MetaCyc_PF14_0431_MONOMER or MetaCyc_PFA0380W_MONOMER or MetaCyc_PFA0130C_MONOMER or MetaCyc_PFF0260W_MONOMER or MetaCyc_PFL0080C_MONOMER or MetaCyc_PFL1370W_MONOMER or MetaCyc_PFL2250C_MONOMER or MetaCyc_PFB0520W_MONOMER or MetaCyc_PFC0755C_MONOMER or MetaCyc_PFC0060C_MONOMER or MetaCyc_PFC0385C_MONOMER or MetaCyc_PFC0525C_MONOMER or MetaCyc_PFC0105W_MONOMER or MetaCyc_PF08_0044_MONOMER or MetaCyc_MAL7P1_91_MONOMER or MetaCyc_MAL7P1_100_MONOMER or MetaCyc_PFI1415W_MONOMER